A KEGG organism pathway
Organism: Tunturiibacter psychrotolerans (Prokaryotes > Bacteria > Acidobacteriota > Tunturiibacter)
Projected from a reference pathway through KEGG orthologs, so not all of it need apply to this organism.
Only part of this genome's gene assignments is listed here.

## Reaction sequence 1 (genes listed for only part of it)
(1) L-Histidine => Urocanate. L-Histidine <=> Urocanate + Ammonia (R01168, EC 4.3.1.3). Catalysed by histidine ammonia-lyase: hutH (RBB77_06895).
(2) Urocanate => 4-Imidazolone-5-propanoate. 4-Imidazolone-5-propanoate <=> Urocanate + H2O (R02914, EC 4.2.1.49). Catalysed by urocanate hydratase: hutU (RBB77_06890).
(3) 4-Imidazolone-5-propanoate => N-Formimino-L-glutamate. 4-Imidazolone-5-propanoate + H2O <=> N-Formimino-L-glutamate (R02288, EC 3.5.2.7). Catalysed by imidazolonepropionase: hutI (RBB77_06885).
(4) N-Formimino-L-glutamate => N-Formyl-L-glutamate. Reaction R02286.
(5) N-Formyl-L-glutamate => L-Glutamate. Reaction R00525.
  Alternative to steps 4-5: N-Formimino-L-glutamate <=> L-Glutamate. 5-Formiminotetrahydrofolate + L-Glutamate <=> Tetrahydrofolate + N-Formimino-L-glutamate (R02287, EC 2.1.2.5). Catalysed by glutamate formiminotransferase / 5-formyltetrahydrofolate cyclo-ligase: ftcD (RBB77_12040).

## Reaction sequence 2 (genes listed for only part of it)
(1) 5-Phospho-alpha-D-ribose 1-diphosphate <=> 1-(5-Phospho-D-ribosyl)-ATP. 1-(5-Phospho-D-ribosyl)-ATP + Diphosphate <=> ATP + 5-Phospho-alpha-D-ribose 1-diphosphate (R01071, EC 2.4.2.17). Catalysed by ATP phosphoribosyltransferase: hisG (RBB77_22380).
(2) 1-(5-Phospho-D-ribosyl)-ATP => Phosphoribosyl-AMP. Reaction R04035.
(3) Phosphoribosyl-AMP => 5-(5-Phospho-D-ribosylaminoformimino)-1-(5-phosphoribosyl)-imidazole-4-carboxamide. Phosphoribosyl-AMP + H2O <=> 5-(5-Phospho-D-ribosylaminoformimino)-1-(5-phosphoribosyl)-imidazole-4-carboxamide (R04037, EC 3.5.4.19). Catalysed by phosphoribosyl-AMP cyclohydrolase: hisI (RBB77_22375).
(4) 5-(5-Phospho-D-ribosylaminoformimino)-1-(5-phosphoribosyl)-imidazole-4-carboxamide <=> N-(5'-Phospho-D-1'-ribulosylformimino)-5-amino-1-(5''-phospho-D-ribosyl)-4-imidazolecarboxamide (R04640, EC 5.3.1.16). Catalysed by phosphoribosylformimino-5-aminoimidazole carboxamide ribotide isomerase: RBB77_22415.
(5) N-(5'-Phospho-D-1'-ribulosylformimino)-5-amino-1-(5''-phospho-D-ribosyl)-4-imidazolecarboxamide => D-erythro-1-(Imidazol-4-yl)glycerol 3-phosphate. N-(5'-Phospho-D-1'-ribulosylformimino)-5-amino-1-(5''-phospho-D-ribosyl)-4-imidazolecarboxamide + L-Glutamine <=> D-erythro-1-(Imidazol-4-yl)glycerol 3-phosphate + 1-(5'-Phosphoribosyl)-5-amino-4-imidazolecarboxamide + L-Glutamate (R04558, EC 4.3.2.10). Catalysed by imidazole glycerol-phosphate synthase subunit HisF: hisF (RBB77_22410); imidazole glycerol-phosphate synthase subunit HisH: hisH (RBB77_22400).
(6) D-erythro-1-(Imidazol-4-yl)glycerol 3-phosphate => 3-(Imidazol-4-yl)-2-oxopropyl phosphate. D-erythro-1-(Imidazol-4-yl)glycerol 3-phosphate <=> 3-(Imidazol-4-yl)-2-oxopropyl phosphate + H2O (R03457, EC 4.2.1.19). Catalysed by imidazoleglycerol-phosphate dehydratase: hisB (RBB77_22395).
(7) 3-(Imidazol-4-yl)-2-oxopropyl phosphate <=> L-Histidinol phosphate. Reaction R03243.
(8) L-Histidinol phosphate => L-Histidinol. Reaction R03013.
(9) L-Histidinol => L-Histidinal. L-Histidinol + NAD+ <=> L-Histidinal + NADH + H+ (R03012, EC 1.1.1.23). Catalysed by histidinol dehydrogenase: hisD (RBB77_22385).
(10) L-Histidinal => L-Histidine. L-Histidinal + H2O + NAD+ <=> L-Histidine + NADH + H+ (R01163, EC 1.1.1.23). Catalysed by histidinol dehydrogenase: hisD.

## Further reactions
  L-Histidine => Hercynine. L-Histidine + 3 S-Adenosyl-L-methionine + H+ <=> Hercynine + 3 S-Adenosyl-L-homocysteine (R01169, EC 2.1.1.44). Catalysed by L-histidine Nalpha-methyltransferase: egtD (RBB77_20375).
  N-Methylhistamine => Methylimidazole acetaldehyde. N-Methylhistamine + H2O + Oxygen <=> Methylimidazole acetaldehyde + Ammonia + Hydrogen peroxide (R04674, EC 1.4.3.4). Catalysed by monoamine oxidase: RBB77_18610.

This pathway is Histidine metabolism - Tunturiibacter psychrotolerans.
KEGG pathway tpsc00340
Class: Metabolism > Amino acid metabolism

## Modules complete in this genome
  Histidine degradation, histidine => N-formiminoglutamate => glutamate (M00045)
